Protein homeostasis > ubiquitin-proteasome system > ubiquitin-fold protein conjugation > Cullin-based ubiquitylation complexes > CUL4-DDB1 E3 ubiquitin ligase complexes > substrate adaptor activities > substrate adaptor (ABD1)
Cucumis sativus L., MapMan bin assignment (PLAZA 5.0)

Identifier: 19.2.2.8.3.4.2
Parent bin: Protein homeostasis > ubiquitin-proteasome system > ubiquitin-fold protein conjugation > Cullin-based ubiquitylation complexes > CUL4-DDB1 E3 ubiquitin ligase complexes > substrate adaptor activities

Genes assigned to this bin (2):
- CsaV3_6G021810
- CsaV3_7G001260
